MapMan bin: Protein homeostasis > ubiquitin-proteasome system > ubiquitin-fold protein conjugation > ubiquitin conjugation (ubiquitylation) > ubiquitin-ligase E3 activities > RING-domain E3 ligase activities > RING-H2-class ligase activities > ubiquitin protein ligase (RIN)
Species: Triticum dicoccoides
Database: MapMan bin assignment (PLAZA 5.0)
Identifier: 19.2.2.1.4.3.3.5
Parent bin: Protein homeostasis > ubiquitin-proteasome system > ubiquitin-fold protein conjugation > ubiquitin conjugation (ubiquitylation) > ubiquitin-ligase E3 activities > RING-domain E3 ligase activities > RING-H2-class ligase activities

Genes assigned to this bin (2):
- TRIDC2AG031260
- LOC119363609 (E3 ubiquitin protein ligase RIN2-like)
